L-threonine biosynthesis in Sphingobacterium detergens

Class: Amino-acid biosynthesis. Proteins placed by automatic annotation (unreviewed entries).

Sub-pathway: L-threonine from L-aspartate
Step 1 of 5: aspartate kinase (EC 2.7.2.4). Genes: DFQ12_4177 (A0A420ARB0), DFQ12_0574 (A0A420BGC5)
  L-aspartate + ATP = 4-phospho-L-aspartate + ADP [RHEA:23776]
Step 1 of 5: aspartate kinase (EC 2.7.2.4); homoserine dehydrogenase (EC 1.1.1.3). Genes: DFQ12_5713 (A0A420ACM1)
  L-aspartate + ATP = 4-phospho-L-aspartate + ADP [RHEA:23776]
  L-homoserine + NAD(+) = L-aspartate 4-semialdehyde + NADH + H(+) [RHEA:15757]
  L-homoserine + NADP(+) = L-aspartate 4-semialdehyde + NADPH + H(+) [RHEA:15761]
Step 2 of 5: aspartate-semialdehyde dehydrogenase (EC 1.2.1.11). Genes: asd (DFQ12_3694, A0A420AYN9)
  L-aspartate 4-semialdehyde + phosphate + NADP(+) = 4-phospho-L-aspartate + NADPH + H(+) [RHEA:24284]
Step 3 of 5: homoserine dehydrogenase (EC 1.1.1.3). Genes: DFQ12_1352 (A0A420BII4)
  L-homoserine + NADP(+) = L-aspartate 4-semialdehyde + NADPH + H(+) [RHEA:15761]
Step 4 of 5: homoserine kinase (EC 2.7.1.39). Genes: thrB (DFQ12_5714, A0A420ACJ3)
  L-homoserine + ATP = O-phospho-L-homoserine + ADP + H(+) [RHEA:13985]
Step 5 of 5: threonine synthase (EC 4.2.3.1). Genes: DFQ12_5715 (A0A420AC79)
  O-phospho-L-homoserine + H2O = L-threonine + phosphate [RHEA:10840]
